L-arginine biosynthesis in Edwardsiella tarda FL6-60

Class: Amino-acid biosynthesis. Proteins placed by automatic annotation (unreviewed entries).

Sub-pathway: L-ornithine from N(2)-acetyl-L-ornithine (linear)
Step 1 of 1: acetylornithine deacetylase (EC 3.5.1.16). Genes: argE (ETAF_3145, A0A0H3DVG2)
  N(2)-acetyl-L-ornithine + H2O = L-ornithine + acetate [RHEA:15941]

Sub-pathway: N(2)-acetyl-L-ornithine from L-glutamate
Step 1 of 4: amino-acid N-acetyltransferase (EC 2.3.1.1). Genes: argA (ETAF_0655, A0A0H3DRX5)
  L-glutamate + acetyl-CoA = N-acetyl-L-glutamate + CoA + H(+) [RHEA:24292]
Step 2 of 4: acetylglutamate kinase (EC 2.7.2.8). Genes: argB (ETAF_3143, A0A0H3DZ35)
  N-acetyl-L-glutamate + ATP = N-acetyl-L-glutamyl 5-phosphate + ADP [RHEA:14629]
Step 3 of 4: N-acetyl-gamma-glutamyl-phosphate reductase (EC 1.2.1.38). Genes: argC (ETAF_3144, A0A0H3DUR3)
  N-acetyl-L-glutamate 5-semialdehyde + phosphate + NADP(+) = N-acetyl-L-glutamyl 5-phosphate + NADPH + H(+) [RHEA:21588]
Step 4 of 4: acetylornithine transaminase (EC 2.6.1.11); succinyldiaminopimelate transaminase (EC 2.6.1.17). Genes: argD (ETAF_2938, A0A0H3DWV5)
  N(2)-acetyl-L-ornithine + 2-oxoglutarate = N-acetyl-L-glutamate 5-semialdehyde + L-glutamate [RHEA:18049]
  N-succinyl-(2S,6S)-2,6-diaminopimelate + 2-oxoglutarate = (S)-2-succinylamino-6-oxoheptanedioate + L-glutamate [RHEA:11960]

Sub-pathway: carbamoyl phosphate from bicarbonate
Step 1 of 1: carbamoyl-phosphate synthase (glutamine-hydrolyzing) (EC 6.3.5.5). Genes: carA (ETAF_0539, A0A0H3DMW1)
  hydrogencarbonate + L-glutamine + 2 ATP + H2O = carbamoyl phosphate + L-glutamate + 2 ADP + phosphate + 2 H(+) [RHEA:18633]
  L-glutamine + H2O = L-glutamate + NH4(+) [RHEA:15889]
Step 1 of 1: carbamoyl-phosphate synthase (glutamine-hydrolyzing) (EC 6.3.5.5); carbamoyl-phosphate synthase (ammonia) (EC 6.3.4.16). Genes: carB (ETAF_0540, A0A0H3DN86)
  hydrogencarbonate + L-glutamine + 2 ATP + H2O = carbamoyl phosphate + L-glutamate + 2 ADP + phosphate + 2 H(+) [RHEA:18633]
  hydrogencarbonate + NH4(+) + 2 ATP = carbamoyl phosphate + 2 ADP + phosphate + 2 H(+) [RHEA:18029]

Sub-pathway: L-arginine from L-ornithine and carbamoyl phosphate
Step 2 of 3: argininosuccinate synthase (EC 6.3.4.5). Genes: argG (ETAF_3142, A0A0H3DXH2)
  L-citrulline + L-aspartate + ATP = 2-(N(omega)-L-arginino)succinate + AMP + diphosphate + H(+) [RHEA:10932]
Step 3 of 3: argininosuccinate lyase (EC 4.3.2.1). Genes: argH (ETAF_3141, A0A0H3DX58)
  2-(N(omega)-L-arginino)succinate = fumarate + L-arginine [RHEA:24020]

Not placed at a step:
Other members. Genes: argR (ETAF_0340, A0A0H3DMS7)
